A KEGG organism pathway
Organism: Psychrobacter arcticus (Prokaryotes > Bacteria > other Gammaproteobacteria > Psychrobacter)
Projected from a reference pathway through KEGG orthologs, so not all of it need apply to this organism.

## Reactions
- Long-chain acyl-CoA => Long-chain aldehyde. Long-chain aldehyde + CoA + NADP+ <=> Long-chain acyl-CoA + NADPH + H+ (R02620, EC 1.2.1.-). Catalysed by fatty acyl-CoA reductase: Psyc_1299.
- Long-chain acyl-CoA + Primary alcohol => Wax ester. Long-chain acyl-CoA + Long-chain alcohol <=> CoA + Wax ester (R13459, EC 2.3.1.75). Catalysed by wax synthase / diacylglycerol O-acyltransferase: Psyc_0223.

The pathway described above: Cutin, suberine and wax biosynthesis - Psychrobacter arcticus
KEGG pathway par00073
Class: Metabolism > Lipid metabolism
